# Nitrogen metabolism - Salinisphaera sp. LB1
KEGG pathway saln00910
Organism: Salinisphaera sp. LB1 (Prokaryotes > Bacteria > other Gammaproteobacteria > Salinisphaera)
Derived from the reference map by orthology, which does not show that the pathway is active here.
Class: Metabolism > Energy metabolism

Denitrification, nitrate => nitrogen (module M00529, partly present):
Step 1: Nitrate <=> Nitrite. Nitrite + Acceptor + H2O <=> Nitrate + Reduced acceptor (R00798, EC 1.7.99.-). Catalysed by nitrate reductase / nitrite oxidoreductase, alpha subunit: SALB1_1556, SALB1_0021; nitrate reductase / nitrite oxidoreductase, beta subunit: SALB1_1555, SALB1_0020; nitrate reductase gamma subunit: SALB1_1553, SALB1_0018.
Step 2: Nitrite => Nitric oxide. Nitric oxide + H2O + Ferricytochrome c <=> Nitrite + Ferrocytochrome c + H+ (R00783, EC 1.7.2.1). Catalysed by nitrite reductase (NO-forming): SALB1_3744. Alternatively: Nitric oxide + H2O + Oxidized azurin <=> Nitrite + Reduced azurin + H+ (R00785, EC 1.7.2.1). Catalysed by nitrite reductase (NO-forming): SALB1_3744.
Step 3: Nitric oxide => Nitrous oxide. 2 Nitric oxide + 2 Ferrocytochrome c + 2 H+ <=> Nitrous oxide + 2 Ferricytochrome c + H2O (R00294, EC 1.7.2.5). Catalysed by nitric oxide reductase subunit B: SALB1_2943, SALB1_0025.
Step 4: Nitrous oxide => Nitrogen. Reaction R02804. No gene is listed for this step.

Further reactions:
Nitrate => Nitrite. Nitrate + Hydroquinone <=> Nitrite + Quinone + H2O (R09497, EC 1.7.5.1). Catalysed by nitrate reductase / nitrite oxidoreductase, alpha subunit: SALB1_1556, SALB1_0021; nitrate reductase / nitrite oxidoreductase, beta subunit: SALB1_1555, SALB1_0020; nitrate reductase gamma subunit: SALB1_1553, SALB1_0018.
Carbamoyl phosphate => Carbamate. ATP + Carbamate <=> ADP + Carbamoyl phosphate (R01395, EC 2.7.2.2). Catalysed by carbamate kinase: SALB1_2976.
Ammonia => L-Glutamine. ATP + L-Glutamate + Ammonia <=> ADP + Orthophosphate + L-Glutamine (R00253, EC 6.3.1.2). Catalysed by glutamine synthetase: SALB1_1854, SALB1_1378, SALB1_1439.
L-Glutamate <=> Ammonia. L-Glutamate + NAD+ + H2O <=> 2-Oxoglutarate + Ammonia + NADH + H+ (R00243, EC 1.4.1.2). Catalysed by glutamate dehydrogenase: SALB1_3583.
L-Glutamate <=> Ammonia. L-Glutamate + NADP+ + H2O <=> 2-Oxoglutarate + Ammonia + NADPH + H+ (R00248, EC 1.4.1.13). Catalysed by glutamate synthase (NADPH) large chain: SALB1_0466, SALB1_3731; glutamate synthase (NADPH) small chain: SALB1_0467, SALB1_3732.
L-Glutamine => L-Glutamate. 2 L-Glutamate + NADP+ <=> L-Glutamine + 2-Oxoglutarate + NADPH + H+ (R00114, EC 1.4.1.13). Catalysed by glutamate synthase (NADPH) large chain: SALB1_0466, SALB1_3731; glutamate synthase (NADPH) small chain: SALB1_0467, SALB1_3732.
CO2 => HCO3-. HCO3- + H+ <=> CO2 + H2O (R10092, EC 4.2.1.1). Catalysed by carbonic anhydrase: SALB1_3143.
HCO3- + Cyanate => Carbamate. Cyanate + H+ + HCO3- <=> CO2 + Carbamate (R03546, EC 4.2.1.104). Catalysed by cyanate lyase: SALB1_0610.
2-Nitropropane => Nitrite. Ethylnitronate + Oxygen + Reduced FMN <=> Acetaldehyde + Nitrite + FMN + H2O (R00025, EC 1.13.12.16). Catalysed by nitronate monooxygenase: SALB1_0584, SALB1_2682, SALB1_1560, SALB1_3724.
Formamide => Ammonia + Formate. Formamide + H2O <=> Formate + Ammonia (R00524, EC 3.5.1.49). Catalysed by formamidase: SALB1_3590.

Other genes on the map:
SALB1_1557: Nitrate/nitrite transporter [K02575]
SALB1_0022: Nitrate/nitrite transporter [K02575]
